A KEGG organism pathway
Organism: Oryza sativa japonica (Japanese rice) (Eukaryotes > Plants > Monocots > Grass family)
Projected from a reference pathway through KEGG orthologs, so not all of it need apply to this organism.

## Genes
rpoB (3131432): RNA polymerase beta subunit [K03043; EC 2.7.7.6]
rpoC1 (3131433): RNA polymerase beta' subunit [K03046; EC 2.7.7.6]
rpoC2 (3131434): RNA polymerase beta'' subunit [K03046; EC 2.7.7.6]
rpoA (3131431): RNA polymerase alpha subunit [K03040; EC 2.7.7.6]
4333571: DNA-directed RNA polymerase II subunit RPB2 [K03010; EC 2.7.7.6]
136351388: DNA-directed RNA polymerase II subunit RPB1-like [K03006; EC 2.7.7.6]
4337831: DNA-directed RNA polymerase II subunit RPB1 [K03006; EC 2.7.7.6]
9267835: DNA-directed RNA polymerase II subunit RPB1 [K03006; EC 2.7.7.6]
4346392: DNA-directed RNA polymerases II, IV and V subunit 3 [K03011]
4342517: DNA-directed RNA polymerases II, IV and V subunit 11 isoform X2 [K03008]
4328083: DNA-directed RNA polymerase II subunit 4 [K03012]
4330570: DNA-directed RNA polymerase II subunit 4 [K03012]
4338726: DNA-directed RNA polymerase II subunit RPB7 [K03015]
4331295: DNA-directed RNA polymerases II, IV and V subunit 9B [K03017]
4343902: DNA-directed RNA polymerases II, IV and V subunit 9A isoform X1 [K03017]
4352511: DNA-directed RNA polymerases II, IV and V subunit 9B [K03017]
4333066: DNA-directed RNA polymerase III subunit 2 [K03021; EC 2.7.7.6]
4336254: DNA-directed RNA polymerase III subunit 1 [K03018; EC 2.7.7.6]
4351715: uncharacterized protein [K03020]
4332531: uncharacterized protein isoform X1 [K03027]
4325277: uncharacterized protein isoform X2 [K03023]
4324905: uncharacterized protein isoform X1 [K03026]
9268125: uncharacterized protein [K14721]
4341464: DNA-directed RNA polymerase III subunit RPC6 [K03025]
4343875: uncharacterized protein isoform X2 [K03024]
4343220: DNA-directed RNA polymerase III subunit RPC8 isoform X3 [K03022]
4352240: uncharacterized protein isoform X1 [K25304]
4330285: uncharacterized protein [K03019]
9270457: DNA-directed RNA polymerase I subunit 2 [K03002; EC 2.7.7.6]
9270399: DNA-directed RNA polymerase I subunit 1 [K02999; EC 2.7.7.6]
4333888: uncharacterized protein [K03000]
4325336: transcriptional activator HAP5 [K03004]
4350918: DNA-directed RNA polymerase I subunit rpa49 isoform X1 [K03005]
4327549: DNA-directed RNA polymerases II and IV subunit 5A [K03013]
4349748: DNA-directed RNA polymerase V subunit 5A [K03013]
4351463: DNA-directed RNA polymerase V subunit 5A [K03013]
9270850: DNA-directed RNA polymerases II and IV subunit 5A [K03013]
4333343: DNA-directed RNA polymerases II, IV and V subunit 6A [K03014]
4343168: DNA-directed RNA polymerases II, IV and V subunit 6A [K03014]
4334766: DNA-directed RNA polymerases II, IV and V subunit 8B [K03016]
4341946: DNA-directed RNA polymerases II, IV and V subunit 8B [K03016]
136357350: DNA-directed RNA polymerases II, IV and V subunit 12-like [K03009]
9269422: DNA-directed RNA polymerases II, IV and V subunit 12 [K03009]
9272152: DNA-directed RNA polymerases II, IV and V subunit 12 [K03009]
4349985: DNA-directed RNA polymerases I, II, and III subunit RPABC5 [K03007]
4351671: DNA-directed RNA polymerases I, II, and III subunit RPABC5 [K03007]
4336722: DNA-directed RNA polymerase IV subunit 1 isoform X1 [K16250; EC 2.7.7.6]
4347810: DNA-directed RNA polymerase IV subunit 1 isoform X1 [K16250; EC 2.7.7.6]
4328330: DNA-directed RNA polymerase V subunit 1 [K16251; EC 2.7.7.6]
4337169: DNA-directed RNA polymerases IV and V subunit 2 [K16252; EC 2.7.7.6]
4344774: DNA-directed RNA polymerases IV and V subunit 2 [K16252; EC 2.7.7.6]
107278405: DNA-directed RNA polymerase V subunit 7 [K16253]
4337866: DNA-directed RNA polymerase V subunit 7 [K16253]

This pathway is RNA polymerase - Oryza sativa japonica (Japanese rice).
KEGG pathway osa03020
Class: Genetic Information Processing > Transcription

## References
Zhang G et al. Crystal structure of Thermus aquaticus core RNA polymerase at 3.3 A resolution. Cell 98:811-824 (1999) doi:10.1016/S0092-8674(00)81515-9
Cramer P et al. Architecture of RNA polymerase II and implications for the transcription mechanism. Science 288:640-649 (2000) doi:10.1126/science.288.5466.640
Hirata A and Murakami KS. Archaeal RNA polymerase. Curr Opin Struct Biol 19:724-31 (2009) doi:10.1016/j.sbi.2009.10.006
Cramer P et al. Structure of eukaryotic RNA polymerases. Annu Rev Biophys 37:337-52 (2008) doi:10.1146/annurev.biophys.37.032807.130008
Hillen HS et al. Structural Basis of Poxvirus Transcription: Transcribing and Capping Vaccinia Complexes. Cell 179:1525-1536.e12 (2019) doi:10.1016/j.cell.2019.11.023
